Tetrahydrofolate biosynthesis in Dickeya fangzhongdai

Class: Cofactor biosynthesis. Proteins placed by automatic annotation (unreviewed entries).

Sub-pathway: 2-amino-4-hydroxy-6-hydroxymethyl-7,8-dihydropteridine diphosphate from 7,8-dihydroneopterin triphosphate
Step 3 of 4: dihydroneopterin aldolase (EC 4.1.2.25); 7,8-dihydroneopterin epimerase (EC 5.1.99.8). Genes: folB (CVE23_17870, A0A2K8QRE8)
  7,8-dihydroneopterin = 6-hydroxymethyl-7,8-dihydropterin + glycolaldehyde [RHEA:10540]
  7,8-dihydroneopterin = 7,8-dihydromonapterin [RHEA:45328]

Sub-pathway: 7,8-dihydrofolate from 2-amino-4-hydroxy-6-hydroxymethyl-7,8-dihydropteridine diphosphate and 4-aminobenzoate
Step 1 of 2: dihydropteroate synthase (EC 2.5.1.15). Genes: CVE23_03570 (A0A2K8QJD2)
  (7,8-dihydropterin-6-yl)methyl diphosphate + 4-aminobenzoate = 7,8-dihydropteroate + diphosphate [RHEA:19949]
Step 2 of 2: tetrahydrofolate synthase (EC 6.3.2.17); dihydrofolate synthase (EC 6.3.2.12). Genes: CVE23_14875 (A0A2K8QNP8)
  (6S)-5,6,7,8-tetrahydrofolyl-(gamma-L-Glu)(n) + L-glutamate + ATP = (6S)-5,6,7,8-tetrahydrofolyl-(gamma-L-Glu)(n+1) + ADP + phosphate + H(+) [RHEA:10580]
  7,8-dihydropteroate + L-glutamate + ATP = 7,8-dihydrofolate + ADP + phosphate + H(+) [RHEA:23584]
  10-formyltetrahydrofolyl-(gamma-L-Glu)(n) + L-glutamate + ATP = 10-formyltetrahydrofolyl-(gamma-L-Glu)(n+1) + ADP + phosphate + H(+) [RHEA:51904]
  (6R)-5,10-methylenetetrahydrofolyl-(gamma-L-Glu)(n) + L-glutamate + ATP = (6R)-5,10-methylenetetrahydrofolyl-(gamma-L-Glu)(n+1) + ADP + phosphate + H(+) [RHEA:51912]

Sub-pathway: 5,6,7,8-tetrahydrofolate from 7,8-dihydrofolate
Step 1 of 1: dihydrofolate reductase (EC 1.5.1.3). Genes: CVE23_19130 (A0A2K8QQV7)
  (6S)-5,6,7,8-tetrahydrofolate + NADP(+) = 7,8-dihydrofolate + NADPH + H(+) [RHEA:15009]

Not placed at a step:
Other members. Genes: folK (CVE23_16800, A0A2K8QQ48)
